# Cellular respiration > oxidative phosphorylation > ATP synthase complex > peripheral MF1 subcomplex > subunit beta

Organism: Trifolium pratense
Source: MapMan bin assignment (PLAZA 5.0)

Genes assigned to this bin (1):
- TPR.G4860

Identifier: 2.4.6.2.2
Parent bin: Cellular respiration > oxidative phosphorylation > ATP synthase complex > peripheral MF1 subcomplex
